A KEGG organism pathway
Organism: Paenibacillus aurantius (Prokaryotes > Bacteria > Bacilli > Paenibacillus)
The steps and any description are KEGG's general ones. This genome's genes are matched to them by orthology.

[Reactions]
  4-Hydroxy-2-oxopentanoate => Acetaldehyde. Acetaldehyde + Pyruvate <=> 4-Hydroxy-2-oxopentanoate (R00750, EC 4.1.3.39). Catalysed by 4-hydroxy 2-oxovalerate aldolase: MJA45_05115.
  (3S)-3-Hydroxyadipyl-CoA => 3-Oxoadipyl-CoA. (3S)-3-Hydroxyadipyl-CoA + NAD+ <=> 3-Oxoadipyl-CoA + NADH + H+ (R06941, EC 1.1.1.157). Catalysed by 3-hydroxybutyryl-CoA dehydrogenase: MJA45_16555.
  Phenylpyruvate <=> L-Phenylalanine. L-Phenylalanine + 2-Oxoglutarate <=> Phenylpyruvate + L-Glutamate (R00694, EC 2.6.1.9). Catalysed by histidinol-phosphate aminotransferase: hisC (MJA45_16715), hisC (MJA45_17120).
  D-Phenylalanine <=> Phenylpyruvate. D-Phenylalanine + 2-Oxoglutarate <=> Phenylpyruvate + D-Glutamate (R01582, EC 2.6.1.21). Catalysed by D-alanine transaminase: dat (MJA45_18910).
  2-Phenylacetamide => Phenylacetic acid. 2-Phenylacetamide + H2O <=> Phenylacetic acid + Ammonia (R02540, EC 3.5.1.4). Catalysed by amidase: MJA45_18560, MJA45_21860.

Name of this pathway: Phenylalanine metabolism - Paenibacillus aurantius
KEGG pathway paun00360
Class: Metabolism > Amino acid metabolism
